Organism: Nibribacter ruber BT10, genome GCF_009913235.1 (Bacteroidota); 8 of 11 orthologous groups of one pathway present.

- Cdd, Cytidine deaminase (COG0295; EC 3.5.4.5): GU926_RS07445 (WP_160690530.1, 161 aa)
  (1) cytidine + H2O + H(+) = uridine + NH4(+). (2) 2'-deoxycytidine + H2O + H(+) = 2'-deoxyuridine + NH4(+)
- Upp, Uracil phosphoribosyltransferase (COG0035; EC 2.4.2.9): GU926_RS09930 (WP_160691410.1, 217 aa)
  UMP + diphosphate = 5-phospho-alpha-D-ribose 1-diphosphate + uracil
- PyrR, Uracil phosphoribosyltransferase (COG2065; EC 2.4.2.9): GU926_RS07800 (WP_160690646.1, 189 aa), GU926_RS16670 (WP_160693879.1, 169 aa)
  UMP + diphosphate = 5-phospho-alpha-D-ribose 1-diphosphate + uracil
- Udk, Uridine kinase (COG0572; EC 2.7.1.48): GU926_RS16660 (WP_160693875.1, 207 aa)
  (1) uridine + ATP = UMP + ADP + H(+). (2) cytidine + ATP = CMP + ADP + H(+)
- NrdB, Ribonucleotide reductase beta subunit (COG0208; EC 1.17.4.1): GU926_RS11420 (WP_160691949.1, 319 aa)
  a 2'-deoxyribonucleoside 5'-diphosphate + [thioredoxin]-disulfide + H2O = a ribonucleoside 5'-diphosphate + [thioredoxin]-dithiol
- NrdA, Ribonucleotide reductase alpha subunit (COG0209; EC 1.17.4.1): GU926_RS02475 (WP_160688696.1, 1098 aa), GU926_RS11425 (WP_160691951.1, 793 aa)
  a 2'-deoxyribonucleoside 5'-diphosphate + [thioredoxin]-disulfide + H2O = a ribonucleoside 5'-diphosphate + [thioredoxin]-dithiol
- Tdk, Thymidine kinase (COG1435; EC 2.7.1.21): GU926_RS08750 (WP_160690999.1, 197 aa)
  thymidine + ATP = dTMP + ADP + H(+)
- Udp, Uridine phosphorylase (COG2820; EC 2.4.2.3): GU926_RS03920 (WP_160689218.1, 256 aa), GU926_RS16145 (WP_160693685.1, 287 aa)
  uridine + phosphate = alpha-D-ribose 1-phosphate + uracil
Not found in this genome: SsnA (COG0402), DeoA (COG0213), URH1 (COG1957)

Pathway or system: Pyrimidine salvage.
